One subsystem of AGORA2 Alistipes onderdonkii ERR1203947, a genome-scale metabolic model of Alistipes onderdonkii ERR1203947, version 2.01: 13 reactions and 12 genes.

1. ATP phosphoribosyltransferase, EC 2.4.2.17
   ATP + 5-Phospho-alpha-D-ribose 1-diphosphate -> Diphosphate + 1-(5-Phosphoribosyl)-ATP  (cytosol)
   Genes: ERR1203947.contigs.RAST.CDS.900

2. phosphoribosyl-ATP pyrophosphatase, EC 3.6.1.31
   Water + 1-(5-Phosphoribosyl)-ATP -> proton + Diphosphate + 1-(5-Phosphoribosyl)-AMP  (cytosol)
   Genes: ERR1203947.contigs.RAST.CDS.907 and ERR1203947.contigs.RAST.CDS.907

3. phosphoribosyl-AMP cyclohydrolase, EC 3.5.4.19
   Water + 1-(5-Phosphoribosyl)-AMP -> 1-(5-Phosphoribosyl)-5-[(5-phosphoribosylamino)methylideneamino]imidazole-4-carboxamide  (cytosol)
   Genes: ERR1203947.contigs.RAST.CDS.907 and ERR1203947.contigs.RAST.CDS.907

4. 1-(5-phosphoribosyl)-5-[(5-phosphoribosylamino)methylideneamino)imidazole-4-carboxamide isomerase, EC 5.3.1.16
   1-(5-Phosphoribosyl)-5-[(5-phosphoribosylamino)methylideneamino]imidazole-4-carboxamide <-> 5-[(5-phospho-1-deoxyribulos-1-ylamino)methylideneamino]-1-(5-phosphoribosyl)imidazole-4-carboxamide  (cytosol)
   Genes: ERR1203947.contigs.RAST.CDS.905

5. Imidazole-glycerol-3-phosphate synthase, EC 2.4.2.-
   L-glutamine + 5-[(5-phospho-1-deoxyribulos-1-ylamino)methylideneamino]-1-(5-phosphoribosyl)imidazole-4-carboxamide -> 5-Amino-1-(5-Phospho-D-ribosyl)imidazole-4-carboxamide + D-erythro-1-(Imidazol-4-yl)glycerol 3-phosphate + L-glutamate + proton  (cytosol)
   Genes: ERR1203947.contigs.RAST.CDS.906 and ERR1203947.contigs.RAST.CDS.904

6. imidazoleglycerol-phosphate dehydratase, EC 4.2.1.19
   D-erythro-1-(Imidazol-4-yl)glycerol 3-phosphate -> Water + 3-(Imidazol-4-yl)-2-oxopropyl phosphate  (cytosol)
   Genes: ERR1203947.contigs.RAST.CDS.903

7. Histidinol-phosphate aminotransferase (EC 2.6.1.9)
   2-Oxoglutarate + L-Histidinol phosphate <-> L-glutamate + 3-(Imidazol-4-yl)-2-oxopropyl phosphate  (cytosol)
   Genes: ERR1203947.contigs.RAST.CDS.902 and unknown gene

8. histidinol-phosphatase, EC 3.1.3.15
   Water + L-Histidinol phosphate -> L-Histidinol + hydrogenphosphate  (cytosol)
   Genes: ERR1203947.contigs.RAST.CDS.903

9. L-histidinol:NAD+ oxidoreductase
   L-Histidinol + Nicotinamide adenine dinucleotide <-> proton + L-Histidinal + Nicotinamide adenine dinucleotide - reduced  (cytosol)
   Genes: ERR1203947.contigs.RAST.CDS.901

10. L-histidinal:NAD+ oxidoreductase
   Water + L-Histidinal + Nicotinamide adenine dinucleotide -> 2 proton + L-histidine + Nicotinamide adenine dinucleotide - reduced  (cytosol)
   Genes: ERR1203947.contigs.RAST.CDS.901

11. Histidase, EC 4.3.1.3
   L-histidine -> Ammonium + Urocanate  (cytosol)
   Genes: ERR1203947.contigs.RAST.CDS.1406 or ERR1203947.contigs.RAST.CDS.1333

12. Urocanase, EC 4.2.1.49
   Water + Urocanate -> 4-Imidazolone-5-propanoate  (cytosol)
   Genes: ERR1203947.contigs.RAST.CDS.1405

13. Imidazolonepropionase, EC 3.5.2.7
   4-Imidazolone-5-propanoate + Water -> N-Formimidoyl-L-glutamate + proton  (cytosol)
   Genes: ERR1203947.contigs.RAST.CDS.1407

Subsystem: Histidine metabolism